UMP biosynthesis via de novo pathway in Levilactobacillus acidifarinae DSM 19394 = JCM 15949

Class: Pyrimidine metabolism. Proteins placed by automatic annotation (unreviewed entries).

Sub-pathway: (S)-dihydroorotate from bicarbonate
Step 1 of 3: carbamoyl-phosphate synthase (glutamine-hydrolyzing) (EC 6.3.5.5); glutaminase (EC 3.5.1.2). Genes: carA (FD25_GL000902, A0A0R1LIV0), carA (FD25_GL000463, A0A0R1LQX4)
  hydrogencarbonate + L-glutamine + 2 ATP + H2O = carbamoyl phosphate + L-glutamate + 2 ADP + phosphate + 2 H(+) [RHEA:18633]
  L-glutamine + H2O = L-glutamate + NH4(+) [RHEA:15889]
Step 1 of 3: carbamoyl-phosphate synthase (glutamine-hydrolyzing) (EC 6.3.5.5); carbamoyl-phosphate synthase (ammonia) (EC 6.3.4.16). Genes: carB (FD25_GL000903, A0A0R1LRN1)
  hydrogencarbonate + L-glutamine + 2 ATP + H2O = carbamoyl phosphate + L-glutamate + 2 ADP + phosphate + 2 H(+) [RHEA:18633]
  hydrogencarbonate + NH4(+) + 2 ATP = carbamoyl phosphate + 2 ADP + phosphate + 2 H(+) [RHEA:18029]
Step 2 of 3: aspartate carbamoyltransferase (EC 2.1.3.2). Genes: pyrB (FD25_GL000900, A0A0R1LHX7)
  carbamoyl phosphate + L-aspartate = N-carbamoyl-L-aspartate + phosphate + H(+) [RHEA:20013]
Step 3 of 3: dihydroorotase (EC 3.5.2.3). Genes: pyrC (FD25_GL000901, A0A0R1LIA5)
  (S)-dihydroorotate + H2O = N-carbamoyl-L-aspartate + H(+) [RHEA:24296]

Sub-pathway: UMP from orotate
Step 1 of 2: orotate phosphoribosyltransferase (EC 2.4.2.10). Genes: pyrE (FD25_GL002535, A0A0R1LKH5)
  orotidine 5'-phosphate + diphosphate = orotate + 5-phospho-alpha-D-ribose 1-diphosphate [RHEA:10380]
Step 2 of 2: orotidine-5'-phosphate decarboxylase (EC 4.1.1.23). Genes: pyrF (FD25_GL002534, A0A0R1LWK0)
  orotidine 5'-phosphate + H(+) = UMP + CO2 [RHEA:11596]

Not placed at a step:
Member: dihydroorotate oxidase (fumarate) (EC 1.3.98.1). Genes: pyrD (FD25_GL000904, A0A0R1LTL2)
  (S)-dihydroorotate + fumarate = orotate + succinate [RHEA:30059]
  (S)-dihydroorotate + A = orotate + AH2 [RHEA:18073]
